Organism: Lupinus albus
Source: MapMan bin assignment (PLAZA 5.0)

Plasmodesmal protein (11):
Lalb_Chr01g0019521, Lalb_Chr01g0020311, Lalb_Chr01g0021451, Lalb_Chr02g0149021, Lalb_Chr02g0150701, Lalb_Chr02g0152711, Lalb_Chr10g0104301, Lalb_Chr16g0387661, Lalb_Chr18g0053471, Lalb_Chr19g0127341, Lalb_Chr21g0312511

MapMan bin: External stimuli response > virus > virus movement
Identifier: 26.11.1
Parent bin: External stimuli response > virus
Child terms with annotated genes: External stimuli response > virus > virus movement > plasmodesmal protein (PDLP) (11)
